Organism: Malus domestica
Source: MapMan bin assignment (PLAZA 5.0)

Genes assigned to this bin (2):
- MD05G1273100
- MD10G1253200

MapMan bin: Enzyme classification > EC_1 oxidoreductases > EC_1.18 oxidoreductase acting on iron-sulfur protein as donor
Identifier: 50.1.17
Parent bin: Enzyme classification > EC_1 oxidoreductases
